EMBL GEMs Massilia putida 6NM 7T: Butanoate metabolism
Organism: Massilia putida 6NM 7T
3 reactions and 3 genes.
The model file names no subsystems; reactions are grouped by the subsystem or pathway that their identifiers have in BiGG, VMH, KEGG or MetaCyc, so a group may be only a fragment of its pathway.

1. Acetoin dehydrogenase, EC 1.1.1.303
   Nicotinamide adenine dinucleotide + R Acetoin → H+ + Nicotinamide adenine dinucleotide - reduced + Diacetyl  (cytosol)
   Genes: WP_075790860.1

2. Acetoin dehydrogenase
   Nicotinamide adenine dinucleotide phosphate + R Acetoin → H+ + Nicotinamide adenine dinucleotide phosphate - reduced + Diacetyl  (cytosol)
   Genes: WP_075790860.1

3. HCO3 equilibration reaction, EC 4.2.1.1
   CO2 + H2O ⇌ H+ + Bicarbonate  (cytosol)
   Genes: WP_075793489.1 or WP_083685484.1 (can also be spontaneous)